EMBL GEMs Shewanella algae MARS 14: Transport, Inner Membrane
Organism: Shewanella algae MARS 14
181 reactions and 69 genes.
The model file names no subsystems; reactions are grouped by the subsystem or pathway that their identifiers have in BiGG, VMH, KEGG or MetaCyc, so a group may be only a fragment of its pathway.

- 1,2-Diacyl-sn-glycerol (dihexadec-9-enoyl, n-C16:1) [periplasm] -> 1,2-Diacyl-sn-glycerol (dihexadec-9-enoyl, n-C16:1) [cytosol]. 1,2 diacylglycerol transport via flipping (periplasm to cytoplasm, n-C16:1), no gene assigned.
- 1,2-Diacyl-sn-glycerol (dioctadec-11-enoyl, n-C18:1) [periplasm] -> 1,2-Diacyl-sn-glycerol (dioctadec-11-enoyl, n-C18:1) [cytosol]. 1,2 diacylglycerol transport via flipping (periplasm to cytoplasm, n-C18:1), no gene assigned.
- (R)-Propane-1,2-diol [periplasm] <-> (R)-Propane-1,2-diol [cytosol]. (R)-Propane-1,2-diol facilitated transport (periplasm), no gene assigned.
- 2-dodecanoyl-sn-glycerol 3-phosphate [periplasm] -> 2-dodecanoyl-sn-glycerol 3-phosphate [cytosol]. 2-Acyl-sn-glycero-3-phosphatidate (n-C12:0) transporter via facilitated diffusion (periplasm), no gene assigned.
- 2-tetradecanoyl-sn-glycerol 3-phosphate [periplasm] -> 2-tetradecanoyl-sn-glycerol 3-phosphate [cytosol]. 2-Acyl-sn-glycero-3-phosphatidate (n-C14:0) transporter via facilitated diffusion (periplasm), no gene assigned.
- 2-tetradec-7-enoyl-sn-glycerol 3-phosphate [periplasm] -> 2-tetradec-7-enoyl-sn-glycerol 3-phosphate [cytosol]. 2-Acyl-sn-glycero-3-phosphatidate (n-C14:1) transporter via facilitated diffusion (periplasm), no gene assigned.
- 2-hexadecanoyl-sn-glycerol 3-phosphate [periplasm] -> 2-hexadecanoyl-sn-glycerol 3-phosphate [cytosol]. 2-Acyl-sn-glycero-3-phosphatidate (n-C16:0) transporter via facilitated diffusion (periplasm), no gene assigned.
- 2-hexadec-9-enoyl-sn-glycerol 3-phosphate [periplasm] -> 2-hexadec-9-enoyl-sn-glycerol 3-phosphate [cytosol]. 2-Acyl-sn-glycero-3-phosphatidate (n-C16:1) transporter via facilitated diffusion (periplasm), no gene assigned.
- 2-octadecanoyl-sn-glycerol 3-phosphate [periplasm] -> 2-octadecanoyl-sn-glycerol 3-phosphate [cytosol]. 2-Acyl-sn-glycero-3-phosphatidate (n-C18:0) transporter via facilitated diffusion (periplasm), no gene assigned.
- 2-octadec-11-enoyl-sn-glycerol 3-phosphate [periplasm] -> 2-octadec-11-enoyl-sn-glycerol 3-phosphate [cytosol]. 2-Acyl-sn-glycero-3-phosphatidate (n-C18:1) transporter via facilitated diffusion (periplasm), no gene assigned.
- 2-Acyl-sn-glycero-3-phosphoethanolamine (n-C12:0) [periplasm] -> 2-Acyl-sn-glycero-3-phosphoethanolamine (n-C12:0) [cytosol]. 2-Acyl-sn-glycero-3-phosphoethanolamine (n-C12:0) transporter via facilitated diffusion (periplasm), no gene assigned.
- 2-Acyl-sn-glycero-3-phosphoethanolamine (n-C14:0) [periplasm] -> 2-Acyl-sn-glycero-3-phosphoethanolamine (n-C14:0) [cytosol]. 2-Acyl-sn-glycero-3-phosphoethanolamine (n-C14:0) transporter via facilitated diffusion (periplasm), no gene assigned.
- 2-Acyl-sn-glycero-3-phosphoethanolamine (n-C14:1) [periplasm] -> 2-Acyl-sn-glycero-3-phosphoethanolamine (n-C14:1) [cytosol]. 2-Acyl-sn-glycero-3-phosphoethanolamine (n-C14:1) transporter via facilitated diffusion (periplasm), no gene assigned.
- 2-Acyl-sn-glycero-3-phosphoethanolamine (n-C16:0) [periplasm] -> 2-Acyl-sn-glycero-3-phosphoethanolamine (n-C16:0) [cytosol]. 2-Acyl-sn-glycero-3-phosphoethanolamine (n-C16:0) transporter via facilitated diffusion (periplasm), no gene assigned.
- 2-Acyl-sn-glycero-3-phosphoethanolamine (n-C16:1) [periplasm] -> 2-Acyl-sn-glycero-3-phosphoethanolamine (n-C16:1) [cytosol]. 2-Acyl-sn-glycero-3-phosphoethanolamine (n-C16:1) transporter via facilitated diffusion (periplasm), no gene assigned.
- 2-Acyl-sn-glycero-3-phosphoethanolamine (n-C18:0) [periplasm] -> 2-Acyl-sn-glycero-3-phosphoethanolamine (n-C18:0) [cytosol]. 2-Acyl-sn-glycero-3-phosphoethanolamine (n-C18:0) transporter via facilitated diffusion (periplasm), no gene assigned.
- 2-Acyl-sn-glycero-3-phosphoethanolamine (n-C18:1) [periplasm] -> 2-Acyl-sn-glycero-3-phosphoethanolamine (n-C18:1) [cytosol]. 2-Acyl-sn-glycero-3-phosphoethanolamine (n-C18:1) transporter via facilitated diffusion (periplasm), no gene assigned.
- 2-Acyl-sn-glycero-3-phosphoglycerol (n-C12:0) [periplasm] -> 2-Acyl-sn-glycero-3-phosphoglycerol (n-C12:0) [cytosol]. 2-Acyl-sn-glycero-3-phosphoglycerol (n-C12:0) transporter via facilitated diffusion (periplasm), no gene assigned.
- 2-Acyl-sn-glycero-3-phosphoglycerol (n-C14:0) [periplasm] -> 2-Acyl-sn-glycero-3-phosphoglycerol (n-C14:0) [cytosol]. 2-Acyl-sn-glycero-3-phosphoglycerol (n-C14:0) transporter via facilitated diffusion (periplasm), no gene assigned.
- 2-Acyl-sn-glycero-3-phosphoglycerol (n-C14:1) [periplasm] -> 2-Acyl-sn-glycero-3-phosphoglycerol (n-C14:1) [cytosol]. 2-Acyl-sn-glycero-3-phosphoglycerol (n-C14:1) transporter via facilitated diffusion (periplasm), no gene assigned.
- 2-Acyl-sn-glycero-3-phosphoglycerol (n-C16:0) [periplasm] -> 2-Acyl-sn-glycero-3-phosphoglycerol (n-C16:0) [cytosol]. 2-Acyl-sn-glycero-3-phosphoglycerol (n-C16:0) transporter via facilitated diffusion (periplasm), no gene assigned.
- 2-Acyl-sn-glycero-3-phosphoglycerol (n-C16:1) [periplasm] -> 2-Acyl-sn-glycero-3-phosphoglycerol (n-C16:1) [cytosol]. 2-Acyl-sn-glycero-3-phosphoglycerol (n-C16:1) transporter via facilitated diffusion (periplasm), no gene assigned.
- 2-Acyl-sn-glycero-3-phosphoglycerol (n-C18:0) [periplasm] -> 2-Acyl-sn-glycero-3-phosphoglycerol (n-C18:0) [cytosol]. 2-Acyl-sn-glycero-3-phosphoglycerol (n-C18:0) transporter via facilitated diffusion (periplasm), no gene assigned.
- 2-Acyl-sn-glycero-3-phosphoglycerol (n-C18:1) [periplasm] -> 2-Acyl-sn-glycero-3-phosphoglycerol (n-C18:1) [cytosol]. 2-Acyl-sn-glycero-3-phosphoglycerol (n-C18:1) transporter via facilitated diffusion (periplasm), no gene assigned.
- Phosphate [cytosol] + D-Glycerate 2-phosphate [periplasm] -> D-Glycerate 2-phosphate [cytosol] + Phosphate [periplasm]. D Glycerate 2 phosphate phosphate antiporter periplasm, no gene assigned.
- H+ [periplasm] + 3,4-Dihydroxybenzoate [periplasm] <-> H+ [cytosol] + 3,4-Dihydroxybenzoate [cytosol]. 3,4DHBZ1t LPAREN pp RPAREN, no gene assigned.
- H+ [periplasm] + 3-Oxoadipate [periplasm] <-> H+ [cytosol] + 3-Oxoadipate [cytosol]. 3OXOADPt LPAREN pp RPAREN, no gene assigned.
- Phosphate [cytosol] + 3-Phospho-D-glycerate [periplasm] -> 3-Phospho-D-glycerate [cytosol] + Phosphate [periplasm]. 3 Phospho D glycerate phosphate antiporter periplasm, no gene assigned.
- H+ [periplasm] + 4-Hydroxyphenylacetate [periplasm] -> H+ [cytosol] + 4-Hydroxyphenylacetate [cytosol]. 4 hydroxyphenylacetate transport in via proton symport periplasm, encoded by WP_044735831.1.
- H+ [periplasm] + 4-Hydroxy-L-threonine [periplasm] <-> 4-Hydroxy-L-threonine [cytosol] + H+ [cytosol]. 4-hydroxy-L-threonine transport, no gene assigned.
- 5-Methylthio-D-ribose [cytosol] + H+ [cytosol] -> 5-Methylthio-D-ribose [periplasm] + H+ [periplasm]. 5-Methylthio-D-ribose transport via proton symport (periplasm), no gene assigned.
- Acetoacetate [periplasm] + H+ [periplasm] <-> Acetoacetate [cytosol] + H+ [cytosol]. Acetoacetate transport via proton symport  (periplasm), encoded by WP_028781171.1.
- Acetaldehyde [periplasm] <-> Acetaldehyde [cytosol]. Acetaldehyde reversible transport (periplasm), spontaneous (no gene).
- Phosphoenolpyruvate [cytosol] + N-Acetyl-D-glucosamine [periplasm] -> N-Acetyl-D-glucosamine 6-phosphate [cytosol] + Pyruvate [cytosol]. N-Acetyl-D-glucosamine transport via PEP:Pyr PTS  (periplasm), encoded by (crr and E1N14_RS11690 and WP_044734903.1) or (crr and E1N14_RS11690 and WP_044734556.1 and WP_044734903.1).
- H+ [periplasm] + Pyruvate [periplasm] <-> H+ [cytosol] + Pyruvate [cytosol]. Pyruvate reversible transport via proton symport (periplasm), encoded by E1N14_RS09275.
- Cis-Aconitate [periplasm] -> Cis-Aconitate [cytosol]. Cisaconitate transport periplasm, no gene assigned.
- O-Acetyl-L-serine [cytosol] -> O-Acetyl-L-serine [periplasm]. O-Acetyl-L-serine export via facilitated transport, encoded by WP_044733696.1.
- Acetate [periplasm] + H+ [periplasm] <-> Acetate [cytosol] + H+ [cytosol]. Acetate reversible transport via proton symport (periplasm), encoded by E1N14_RS09275.
- Acetate [periplasm] + Sodium [periplasm] <-> Acetate [cytosol] + Sodium [cytosol]. Na+/Acetate symport (periplasm), encoded by E1N14_RS09275.
- Adenine [periplasm] + H+ [periplasm] <-> Adenine [cytosol] + H+ [cytosol]. Adenine transport via proton symport (reversible) (periplasm), encoded by E1N14_RS05485.
- Adenosine [periplasm] + H+ [periplasm] <-> Adenosine [cytosol] + H+ [cytosol]. Adenosine transport in via proton symport (periplasm), encoded by WP_044733693.1.
- L-Alanine [periplasm] + Sodium [periplasm] -> L-Alanine [cytosol] + Sodium [cytosol]. L-alanine transport in via sodium symport (periplasm), encoded by E1N14_RS15645.
- ATP [cytosol] + H2O [cytosol] + Aerobactin [periplasm] -> ADP [cytosol] + Aerobactin [cytosol] + H+ [cytosol] + Phosphate [cytosol]. Aerobactin transport via ABC system (periplasm), no gene assigned.
- Arsenite [cytosol] + Sodium [periplasm] -> Sodium [cytosol] + Arsenite [periplasm]. Arsenite transporter via sodium antiport (periplasm), encoded by WP_044733613.1.
- L-Aspartate [periplasm] + 2 H+ [periplasm] -> L-Aspartate [cytosol] + 2 H+ [cytosol]. Aspartate transport via proton symport (2 H) (periplasm), encoded by WP_028779431.1.
- L-Aspartate [periplasm] + H+ [periplasm] -> L-Aspartate [cytosol] + H+ [cytosol]. L-aspartate transport in via proton symport (periplasm), encoded by WP_044735945.1.
- Butyrate (n-C4:0) [periplasm] + H+ [periplasm] <-> Butyrate (n-C4:0) [cytosol] + H+ [cytosol]. Butyrate transport via proton symport, reversible (periplasm), encoded by E1N14_RS09275 or WP_028781171.1.
- Butyrate (n-C4:0) [periplasm] + Sodium [periplasm] -> Butyrate (n-C4:0) [cytosol] + Sodium [cytosol]. Butyrate transport via sodium symport (periplasm), encoded by E1N14_RS09275.
- H+ [periplasm] + Benzaldehyde [periplasm] -> H+ [cytosol] + Benzaldehyde [cytosol]. Benzaldehyde transport in via proton symport (periplasm), no gene assigned.
- Choline [periplasm] + H+ [periplasm] -> Choline [cytosol] + H+ [cytosol]. Choline transport via proton symport (periplasm), encoded by WP_082050286.1.
- Phosphoenolpyruvate [cytosol] + N,N'-diacetylchitobiose [periplasm] -> Diacetylchitobiose-6-phosphate [cytosol] + Pyruvate [cytosol]. Chitobiose transport via PEP:Pyr PTS (periplasm), encoded by WP_044734556.1.
- CO2 [periplasm] <-> CO2 [cytosol]. CO2 transporter via diffusion (periplasm), spontaneous (no gene).
- L-Carnitine [periplasm] + H+ [periplasm] <-> L-Carnitine [cytosol] + H+ [cytosol]. L-carnitine outward transport (H+ antiport), no gene assigned.
- Gamma-butyrobetaine [cytosol] + L-Carnitine [periplasm] -> L-Carnitine [cytosol] + Gamma-butyrobetaine [periplasm]. Carnitine/butyrobetaine antiporter (periplasm), encoded by caiT.
- Cyanate [periplasm] + H+ [periplasm] -> Cyanate [cytosol] + H+ [cytosol]. Cyanate transport via proton symport (periplasm), encoded by WP_044735429.1.
- ATP [cytosol] + L-Cysteine [cytosol] + H2O [cytosol] -> ADP [cytosol] + H+ [cytosol] + Phosphate [cytosol] + L-Cysteine [periplasm]. L-cysteine export via ABC system (cytoplasm to periplasm) (EC 3.6.3.21), encoded by WP_044733736.1 and WP_044733737.1.
- L-Cysteine [cytosol] -> L-Cysteine [periplasm]. L-cysteine export via facilitated transport, encoded by WP_044733696.1.
- Cytidine [periplasm] + H+ [periplasm] <-> Cytidine [cytosol] + H+ [cytosol]. Cytidine transport in via proton symport (periplasm), encoded by WP_044733693.1.
- Deoxyadenosine [periplasm] + H+ [periplasm] -> Deoxyadenosine [cytosol] + H+ [cytosol]. Deoxyadenosine transport in via proton symport (periplasm), encoded by WP_044733693.1.
- Deoxycytidine [periplasm] + H+ [periplasm] -> Deoxycytidine [cytosol] + H+ [cytosol]. Deoxycytidine transport in via proton symport (periplasm), encoded by WP_044733693.1.
- Dihydroxyacetone [periplasm] <-> Dihydroxyacetone [cytosol]. Dihydroxyacetone transport via facilitated diffusion (periplasm), no gene assigned.
- H+ [periplasm] + Deoxyribose [periplasm] <-> H+ [cytosol] + Deoxyribose [cytosol]. Deoxy D ribose transport via proton symport periplasm, no gene assigned.
- Deoxyuridine [periplasm] + H+ [periplasm] -> Deoxyuridine [cytosol] + H+ [cytosol]. Deoxyuridine transport in via proton symport (periplasm), encoded by WP_044733693.1.
- Ethanol [periplasm] <-> Ethanol [cytosol]. Ethanol reversible transport via diffusion (periplasm), spontaneous (no gene).
- ATP [cytosol] + CoA [cytosol] + H+ [periplasm] + Isobutyrate [periplasm] -> AMP [cytosol] + H+ [cytosol] + Diphosphate [cytosol] + Isobutyryl-CoA [cytosol]. Fatty-acid--CoA ligase (isobutanoate transport via vectoral Co-A coupling), no gene assigned.
- Formaldehyde [periplasm] <-> Formaldehyde [cytosol]. Formaldehyde transport via diffusion (periplasm), spontaneous (no gene).
- GTP [cytosol] + H2O [cytosol] + Fe2+ [periplasm] -> Fe2+ [cytosol] + GDP [cytosol] + H+ [cytosol] + Phosphate [cytosol]. Iron (II) transport via ABC system (GTP) (periplasm), encoded by WP_028779698.1.
- GTP [cytosol] + H2O [cytosol] + Fe3+ [periplasm] -> Fe3+ [cytosol] + GDP [cytosol] + H+ [cytosol] + Phosphate [cytosol]. Iron (III) transport via ABC system (GTP) (periplasm), encoded by WP_028779698.1.
- ATP [cytosol] + Enterochelin [cytosol] + H2O [cytosol] -> ADP [cytosol] + H+ [cytosol] + Phosphate [cytosol] + Enterochelin [periplasm]. Enterochelin transport2 via ABC system periplasm, encoded by WP_044734653.1.
- Formamide [cytosol] <-> Formamide [periplasm]. Formamide transport, no gene assigned.
- L-Fucose [periplasm] + H+ [periplasm] <-> L-Fucose [cytosol] + H+ [cytosol]. L-fucose transport via proton symport (periplasm), encoded by E1N14_RS06115.
- Fumarate [periplasm] + 2 H+ [periplasm] -> Fumarate [cytosol] + 2 H+ [cytosol]. Fumarate transport via proton symport (2 H) (periplasm), encoded by WP_028779431.1.
- ATP [cytosol] + H2O [cytosol] + Sn-Glycero-3-phosphocholine [periplasm] -> ADP [cytosol] + Sn-Glycero-3-phosphocholine [cytosol] + H+ [cytosol] + Phosphate [cytosol]. Sn-glycerol-3-phosphocholine transport via ABC system (periplasm), no gene assigned.
- D-Galactose [periplasm] + H+ [periplasm] -> D-Galactose [cytosol] + H+ [cytosol]. D-galactose transport in via proton symport (periplasm), encoded by WP_044735381.1.
- D-Gluconate [periplasm] + H+ [periplasm] <-> D-Gluconate [cytosol] + H+ [cytosol]. D-gluconate transport via proton symport, reversible (periplasm), encoded by WP_025886739.1.
- Phosphoenolpyruvate [cytosol] + D-Glucose [periplasm] -> D-Glucose 6-phosphate [cytosol] + Pyruvate [cytosol]. D-glucose transport via PEP:Pyr PTS (periplasm), encoded by (crr and E1N14_RS11690) or (crr and E1N14_RS11690 and WP_044734903.1) or (crr and E1N14_RS11690 and WP_044734556.1 and WP_044734903.1).
- D-Glucose [periplasm] + H+ [periplasm] -> D-Glucose [cytosol] + H+ [cytosol]. D-glucose transport in via proton symport (periplasm), encoded by WP_044735381.1.
- L-Glutamate [periplasm] + H+ [periplasm] <-> L-Glutamate [cytosol] + H+ [cytosol]. L-glutamate transport via proton symport, reversible (periplasm), encoded by WP_044735945.1.
- Glycine betaine [periplasm] + H+ [periplasm] -> Glycine betaine [cytosol] + H+ [cytosol]. Glycine betaine transport via proton symport (periplasm), no gene assigned.
- ATP [cytosol] + H2O [cytosol] + Glycerol 2-phosphate [periplasm] -> ADP [cytosol] + Glycerol 2-phosphate [cytosol] + H+ [cytosol] + Phosphate [cytosol]. Sn-Glycerol 2-phosphate transport via ABC system (periplasm), no gene assigned.
- Glycolate [periplasm] + H+ [periplasm] <-> Glycolate [cytosol] + H+ [cytosol]. Glycolate transport via proton symport, reversible (periplasm), no gene assigned.
- Glycerol [cytosol] <-> Glycerol [periplasm]. Glycerol transport via channel (periplasm), spontaneous (no gene).
- Glycine [periplasm] + Sodium [periplasm] -> Glycine [cytosol] + Sodium [cytosol]. Glycine transport in via sodium symport (periplasm), encoded by E1N14_RS15645.
- H2O [periplasm] <-> H2O [cytosol]. H2O transport via diffusion (periplasm), encoded by WP_028779766.1 (can also be spontaneous).
- Hydrogen sulfide [cytosol] -> Hydrogen sulfide [periplasm]. H2s transport (periplasm), spontaneous (no gene).
- 3-hydroxycinnamic acid [periplasm] + H+ [periplasm] <-> 3-hydroxycinnamic acid [cytosol] + H+ [cytosol]. 3-hydroxycinnamic acid transport via proton symport, reversible (periplasm), encoded by E1N14_RS18845.
- H+ [periplasm] + Hexanoate (n-C6:0) [periplasm] <-> H+ [cytosol] + Hexanoate (n-C6:0) [cytosol]. Hexanoate transport via proton symport, reversible (periplasm), encoded by WP_028781171.1.
- L-Homoserine [cytosol] + H+ [periplasm] -> H+ [cytosol] + L-Homoserine [periplasm]. L-homoserineserine efflux via proton symport, encoded by WP_028781056.1 or WP_044733408.1 or WP_044734709.1.
- 3-(3-hydroxy-phenyl)propionate [periplasm] + H+ [periplasm] <-> 3-(3-hydroxy-phenyl)propionate [cytosol] + H+ [cytosol]. 3-(3-hydroxyphenyl)propionate transport via proton symport, reversible (periplasm), encoded by E1N14_RS18845.
- H+ [periplasm] + Hypoxanthine [periplasm] -> H+ [cytosol] + Hypoxanthine [cytosol]. Hypoxanthine transport in via proton symport (periplasm), no gene assigned.
- H+ [periplasm] + Isocitrate [periplasm] <-> H+ [cytosol] + Isocitrate [cytosol]. ICITt kt, no gene assigned.
- H+ [periplasm] + L-Isoleucine [periplasm] <-> H+ [cytosol] + L-Isoleucine [cytosol]. L-isoleucine reversible transport via proton symport (periplasm), encoded by WP_099049568.1.
- ATP [cytosol] + H2O [cytosol] + KDO(2)-lipid IV(A) [cytosol] -> ADP [cytosol] + H+ [cytosol] + Phosphate [cytosol] + KDO(2)-lipid IV(A) [periplasm]. KDO(2)-lipid IV A transport via ABC system (periplasm), encoded by WP_044734774.1 or WP_099049531.1.
- L-alanine-D-glutamate [periplasm] + H+ [periplasm] -> L-alanine-D-glutamate [cytosol] + H+ [cytosol]. L-alanyl-D-glutamate transport in via proton symport (periplasm), encoded by WP_028779535.1 or WP_028780324.1.
- L-alanine-L-glutamate [periplasm] + H+ [periplasm] -> L-alanine-L-glutamate [cytosol] + H+ [cytosol]. L-alanyl-L-glutamate transport in via proton symport (periplasm), encoded by WP_028779535.1 or WP_028780324.1.
- H+ [periplasm] + L-Leucine [periplasm] <-> H+ [cytosol] + L-Leucine [cytosol]. L-leucine reversible transport via proton symport (periplasm), encoded by WP_099049568.1.
- L-Lysine [cytosol] + H+ [periplasm] -> H+ [cytosol] + L-Lysine [periplasm]. L-lysine transport out via proton antiport (cytoplasm to periplasm), encoded by WP_044734454.1.
- 2 H+ [periplasm] + L-Malate [periplasm] -> 2 H+ [cytosol] + L-Malate [cytosol]. Malate transport via proton symport (2 H) (periplasm), encoded by WP_028779431.1.
- Phosphoenolpyruvate [cytosol] + 2(alpha-D-Mannosyl)-D-glycerate [periplasm] -> 2(alpha-D-Mannosyl-6-phosphate)-D-glycerate [cytosol] + Pyruvate [cytosol]. 2-O-alpha-mannosyl-D-glycerate transport via PEP:Pyr PTS (periplasm), encoded by ptsN and E1N14_RS11690 and WP_044734556.1.
- Methanol [periplasm] <-> Methanol [cytosol]. Methanol reversible transport via diffusion (periplasm), spontaneous (no gene).
- Nitrogen [periplasm] <-> Nitrogen [cytosol]. Nitrogen exchange, diffusion (periplasm), no gene assigned.
- H+ [periplasm] + Nicotinate [periplasm] -> H+ [cytosol] + Nicotinate [cytosol]. Nicotinic acid transport via proton symport  periplasm, no gene assigned.
- NMN [periplasm] -> NMN [cytosol]. NMN permease (periplasm), encoded by WP_025009281.1.
- 2 H+ [periplasm] + Oxaloacetate [periplasm] -> 2 H+ [cytosol] + Oxaloacetate [cytosol]. Oxaloacetate transport via proton symport 2 H  periplasm, encoded by WP_028779431.1.
- 2 H+ [periplasm] + Orotate [periplasm] -> 2 H+ [cytosol] + Orotate [cytosol]. Orotate transport via proton symport (2 H) (periplasm), encoded by WP_028779431.1.
- ATP [cytosol] + H2O [cytosol] + 1,2-didodecanoyl-sn-glycerol 3-phosphate [cytosol] -> ADP [cytosol] + H+ [cytosol] + Phosphate [cytosol] + 1,2-didodecanoyl-sn-glycerol 3-phosphate [periplasm]. Phosphatidate transport via ABC system (n-C12:0, periplasm), encoded by WP_044734774.1 or WP_099049531.1.
- ATP [cytosol] + H2O [cytosol] + 1,2-ditetradecanoyl-sn-glycerol 3-phosphate [cytosol] -> ADP [cytosol] + H+ [cytosol] + Phosphate [cytosol] + 1,2-ditetradecanoyl-sn-glycerol 3-phosphate [periplasm]. Phosphatidate transport via ABC system (n-C14:0, periplasm), encoded by WP_044734774.1 or WP_099049531.1.
- ATP [cytosol] + H2O [cytosol] + 1,2-ditetradec-7-enoyl-sn-glycerol 3-phosphate [cytosol] -> ADP [cytosol] + H+ [cytosol] + Phosphate [cytosol] + 1,2-ditetradec-7-enoyl-sn-glycerol 3-phosphate [periplasm]. Phosphatidate transport via ABC system (n-C14:1, periplasm), encoded by WP_044734774.1 or WP_099049531.1.
- ATP [cytosol] + H2O [cytosol] + 1,2-dihexadecanoyl-sn-glycerol 3-phosphate [cytosol] -> ADP [cytosol] + H+ [cytosol] + Phosphate [cytosol] + 1,2-dihexadecanoyl-sn-glycerol 3-phosphate [periplasm]. Phosphatidate transport via ABC system (n-C16:0, periplasm), encoded by WP_044734774.1 or WP_099049531.1.
- ATP [cytosol] + H2O [cytosol] + 1,2-dihexadec-9-enoyl-sn-glycerol 3-phosphate [cytosol] -> ADP [cytosol] + H+ [cytosol] + Phosphate [cytosol] + 1,2-dihexadec-9-enoyl-sn-glycerol 3-phosphate [periplasm]. Phosphatidate transport via ABC system (n-C16:1, periplasm), encoded by WP_044734774.1 or WP_099049531.1.
- ATP [cytosol] + H2O [cytosol] + 1,2-dioctadecanoyl-sn-glycerol 3-phosphate [cytosol] -> ADP [cytosol] + H+ [cytosol] + Phosphate [cytosol] + 1,2-dioctadecanoyl-sn-glycerol 3-phosphate [periplasm]. Phosphatidate transport via ABC system (n-C18:0, periplasm), encoded by WP_044734774.1 or WP_099049531.1.
- ATP [cytosol] + H2O [cytosol] + 1,2-dioctadec-11-enoyl-sn-glycerol 3-phosphate [cytosol] -> ADP [cytosol] + H+ [cytosol] + Phosphate [cytosol] + 1,2-dioctadec-11-enoyl-sn-glycerol 3-phosphate [periplasm]. Phosphatidate transport via ABC system (n-C18:1, periplasm), encoded by WP_044734774.1 or WP_099049531.1.
- Sodium [periplasm] + Phenylacetic acid [periplasm] <-> Sodium [cytosol] + Phenylacetic acid [cytosol]. Phenylacetic acid transport via sodium symport MSF, no gene assigned.
- ATP [cytosol] + H2O [cytosol] + Phosphatidylethanolamine (didodecanoyl, n-C12:0) [cytosol] -> ADP [cytosol] + H+ [cytosol] + Phosphate [cytosol] + Phosphatidylethanolamine (didodecanoyl, n-C12:0) [periplasm]. Phosphatidylethanolamine transport via ABC system (n-C12:0, periplasm), encoded by WP_044734774.1 or WP_082050140.1 or WP_099049531.1.
- ATP [cytosol] + H2O [cytosol] + Phosphatidylethanolamine (ditetradecanoyl, n-C14:0) [cytosol] -> ADP [cytosol] + H+ [cytosol] + Phosphate [cytosol] + Phosphatidylethanolamine (ditetradecanoyl, n-C14:0) [periplasm]. Phosphatidylethanolamine transport via ABC system (n-C14:0, periplasm), encoded by WP_044734774.1 or WP_099049531.1.
- ATP [cytosol] + H2O [cytosol] + Phosphatidylethanolamine (ditetradec-7-enoyl, n-C14:1) [cytosol] -> ADP [cytosol] + H+ [cytosol] + Phosphate [cytosol] + Phosphatidylethanolamine (ditetradec-7-enoyl, n-C14:1) [periplasm]. Phosphatidylethanolamine transport via ABC system (n-C14:1, periplasm), encoded by WP_044734774.1 or WP_099049531.1.
- ATP [cytosol] + H2O [cytosol] + Phosphatidylethanolamine (dihexadecanoyl, n-C16:0) [cytosol] -> ADP [cytosol] + H+ [cytosol] + Phosphate [cytosol] + Phosphatidylethanolamine (dihexadecanoyl, n-C16:0) [periplasm]. Phosphatidylethanolamine transport via ABC system (n-C16:0, periplasm), encoded by WP_044734774.1 or WP_082050140.1 or WP_099049531.1.
- ATP [cytosol] + H2O [cytosol] + Phosphatidylethanolamine (dihexadec-9enoyl, n-C16:1) [cytosol] -> ADP [cytosol] + H+ [cytosol] + Phosphate [cytosol] + Phosphatidylethanolamine (dihexadec-9enoyl, n-C16:1) [periplasm]. Phosphatidylethanolamine transport via ABC system (n-C16:1, periplasm), encoded by WP_044734774.1 or WP_082050140.1 or WP_099049531.1.
- ATP [cytosol] + H2O [cytosol] + Phosphatidylethanolamine (dioctadecanoyl, n-C18:0) [cytosol] -> ADP [cytosol] + H+ [cytosol] + Phosphate [cytosol] + Phosphatidylethanolamine (dioctadecanoyl, n-C18:0) [periplasm]. Phosphatidylethanolamine transport via ABC system (n-C18:0, periplasm), encoded by WP_044734774.1 or WP_082050140.1 or WP_099049531.1.
- ATP [cytosol] + H2O [cytosol] + Phosphatidylethanolamine (dioctadec-11-enoyl, n-C18:1) [cytosol] -> ADP [cytosol] + H+ [cytosol] + Phosphate [cytosol] + Phosphatidylethanolamine (dioctadec-11-enoyl, n-C18:1) [periplasm]. Phosphatidylethanolamine transport via ABC system (n-C18:1, periplasm), encoded by WP_044734774.1 or WP_082050140.1 or WP_099049531.1.
- ATP [cytosol] + H2O [cytosol] + Phosphatidylglycerol (didodecanoyl, n-C12:0) [cytosol] -> ADP [cytosol] + H+ [cytosol] + Phosphate [cytosol] + Phosphatidylglycerol (didodecanoyl, n-C12:0) [periplasm]. Phosphatidylglycerol transport via ABC system (n-C12:0, periplasm), encoded by WP_044734774.1 or WP_099049531.1.
- ATP [cytosol] + H2O [cytosol] + Phosphatidylglycerol (ditetradecanoyl, n-C14:0) [cytosol] -> ADP [cytosol] + H+ [cytosol] + Phosphate [cytosol] + Phosphatidylglycerol (ditetradecanoyl, n-C14:0) [periplasm]. Phosphatidylglycerol transport via ABC system (n-C14:0, periplasm), encoded by WP_044734774.1 or WP_099049531.1.
- ATP [cytosol] + H2O [cytosol] + Phosphatidylglycerol (ditetradec-7-enoyl, n-C14:1) [cytosol] -> ADP [cytosol] + H+ [cytosol] + Phosphate [cytosol] + Phosphatidylglycerol (ditetradec-7-enoyl, n-C14:1) [periplasm]. Phosphatidylglycerol transport via ABC system (n-C14:1, periplasm), encoded by WP_044734774.1 or WP_099049531.1.
- ATP [cytosol] + H2O [cytosol] + Phosphatidylglycerol (dihexadecanoyl, n-C16:0) [cytosol] -> ADP [cytosol] + H+ [cytosol] + Phosphate [cytosol] + Phosphatidylglycerol (dihexadecanoyl, n-C16:0) [periplasm]. Phosphatidylglycerol transport via ABC system (n-C16:0, periplasm), encoded by WP_044734774.1 or WP_099049531.1.
- ATP [cytosol] + H2O [cytosol] + Phosphatidylglycerol (dihexadec-9-enoyl, n-C16:1) [cytosol] -> ADP [cytosol] + H+ [cytosol] + Phosphate [cytosol] + Phosphatidylglycerol (dihexadec-9-enoyl, n-C16:1) [periplasm]. Phosphatidylglycerol transport via ABC system (n-C16:1, periplasm), encoded by WP_044734774.1 or WP_099049531.1.
- ATP [cytosol] + H2O [cytosol] + Phosphatidylglycerol (dioctadecanoyl, n-C18:0) [cytosol] -> ADP [cytosol] + H+ [cytosol] + Phosphate [cytosol] + Phosphatidylglycerol (dioctadecanoyl, n-C18:0) [periplasm]. Phosphatidylglycerol transport via ABC system (n-C18:0, periplasm), encoded by WP_044734774.1 or WP_099049531.1.
- ATP [cytosol] + H2O [cytosol] + Phosphatidylglycerol (dioctadec-11-enoyl, n-C18:1) [cytosol] -> ADP [cytosol] + H+ [cytosol] + Phosphate [cytosol] + Phosphatidylglycerol (dioctadec-11-enoyl, n-C18:1) [periplasm]. Phosphatidylglycerol transport via ABC system (n-C18:1, periplasm), encoded by WP_044734774.1 or WP_099049531.1.
- ATP [cytosol] + H2O [cytosol] + Phosphatidylglycerophosphate (didodecanoyl, n-C12:0) [cytosol] -> ADP [cytosol] + H+ [cytosol] + Phosphate [cytosol] + Phosphatidylglycerophosphate (didodecanoyl, n-C12:0) [periplasm]. Phosphatidylglycerophosphate transport via ABC system (n-C12:0, periplasm), encoded by WP_044734774.1 or WP_082050140.1 or WP_099049531.1.
- ATP [cytosol] + H2O [cytosol] + Phosphatidylglycerophosphate (ditetradecanoyl, n-C14:0) [cytosol] -> ADP [cytosol] + H+ [cytosol] + Phosphate [cytosol] + Phosphatidylglycerophosphate (ditetradecanoyl, n-C14:0) [periplasm]. Phosphatidylglycerophosphate transport via ABC system (n-C14:0, periplasm), encoded by WP_044734774.1 or WP_099049531.1.
- ATP [cytosol] + H2O [cytosol] + Phosphatidylglycerophosphate (ditetradec-7-enoyl, n-C14:1) [cytosol] -> ADP [cytosol] + H+ [cytosol] + Phosphate [cytosol] + Phosphatidylglycerophosphate (ditetradec-7-enoyl, n-C14:1) [periplasm]. Phosphatidylglycerophosphate transport via ABC system (n-C14:1, periplasm), encoded by WP_044734774.1 or WP_099049531.1.
- ATP [cytosol] + H2O [cytosol] + Phosphatidylglycerophosphate (dihexadecanoyl, n-C16:0) [cytosol] -> ADP [cytosol] + H+ [cytosol] + Phosphate [cytosol] + Phosphatidylglycerophosphate (dihexadecanoyl, n-C16:0) [periplasm]. Phosphatidylglycerophosphate transport via ABC system (n-C16:0, periplasm), encoded by WP_044734774.1 or WP_082050140.1 or WP_099049531.1.
- ATP [cytosol] + H2O [cytosol] + Phosphatidylglycerophosphate (dihexadec-9-enoyl, n-C16:1) [cytosol] -> ADP [cytosol] + H+ [cytosol] + Phosphate [cytosol] + Phosphatidylglycerophosphate (dihexadec-9-enoyl, n-C16:1) [periplasm]. Phosphatidylglycerophosphate transport via ABC system (n-C16:1, periplasm), encoded by WP_044734774.1 or WP_082050140.1 or WP_099049531.1.
- ATP [cytosol] + H2O [cytosol] + Phosphatidylglycerophosphate (dioctadecanoyl, n-C18:0) [cytosol] -> ADP [cytosol] + H+ [cytosol] + Phosphate [cytosol] + Phosphatidylglycerophosphate (dioctadecanoyl, n-C18:0) [periplasm]. Phosphatidylglycerophosphate transport via ABC system (n-C18:0, periplasm), encoded by WP_044734774.1 or WP_082050140.1 or WP_099049531.1.
- ATP [cytosol] + H2O [cytosol] + Phosphatidylglycerophosphate (dioctadec-11-enoyl, n-C18:1) [cytosol] -> ADP [cytosol] + H+ [cytosol] + Phosphate [cytosol] + Phosphatidylglycerophosphate (dioctadec-11-enoyl, n-C18:1) [periplasm]. Phosphatidylglycerophosphate transport via ABC system (n-C18:1, periplasm), encoded by WP_044734774.1 or WP_082050140.1 or WP_099049531.1.
- Sodium [periplasm] + (R)-Pantothenate [periplasm] -> Sodium [cytosol] + (R)-Pantothenate [cytosol]. Pantothenate sodium symporter (periplasm), encoded by WP_082050180.1.
- H+ [periplasm] + Propionate (n-C3:0) [periplasm] -> H+ [cytosol] + Propionate (n-C3:0) [cytosol]. H+/Propionate symporter (periplasm), encoded by E1N14_RS09275.
- Sodium [periplasm] + Propionate (n-C3:0) [periplasm] -> Sodium [cytosol] + Propionate (n-C3:0) [cytosol]. Na+/Propionate symporter (periplasm), encoded by E1N14_RS09275 or putP.
- H+ [periplasm] + Phenylpropanoate [periplasm] <-> H+ [cytosol] + Phenylpropanoate [cytosol]. 3-phenylpropionate transport via proton symport, reversible (periplasm), encoded by WP_044734288.1.
- ATP [cytosol] + H2O [cytosol] + L-Prolinylglycine [periplasm] -> ADP [cytosol] + H+ [cytosol] + Phosphate [cytosol] + L-Prolinylglycine [cytosol]. L-Prolinylglycine (Pro-Gly) transport via ABC system (periplasm), no gene assigned.
- Sodium [periplasm] + L-Proline [periplasm] -> Sodium [cytosol] + L-Proline [cytosol]. Na+/Proline-L symporter (periplasm), encoded by putP.
- ATP [cytosol] + H2O [cytosol] + Putrescine [periplasm] -> ADP [cytosol] + H+ [cytosol] + Phosphate [cytosol] + Putrescine [cytosol]. Putrescine transport via ABC system (periplasm) (EC 3.6.3.31), encoded by (E1N14_RS05425 and potA and E1N14_RS05440 and E1N14_RS05435) or (E1N14_RS05425 and E1N14_RS05440 and E1N14_RS05435 and WP_082050177.1) or (potA and E1N14_RS05440 and E1N14_RS05435 and WP_044733904.1).
- Ornithine [cytosol] + Putrescine [periplasm] <-> Putrescine [cytosol] + Ornithine [periplasm]. Putrescine/ornithine antiporter (periplasm), encoded by potE.
- H+ [periplasm] + Putrescine [periplasm] -> H+ [cytosol] + Putrescine [cytosol]. Putrescine transport in via proton symport, encoded by potE.
- Sodium [periplasm] + Pyruvate [periplasm] -> Sodium [cytosol] + Pyruvate [cytosol]. Pyruvate transport via sodium symport, encoded by E1N14_RS09275.
- ATP [cytosol] + H2O [cytosol] + Salmochelin-S4 [cytosol] -> ADP [cytosol] + H+ [cytosol] + Phosphate [cytosol] + Salmochelin-S4 [periplasm]. Salmochelin S4 transport via ABC system periplasm, encoded by WP_044734653.1.
- H+ [periplasm] + L-Serine [periplasm] <-> H+ [cytosol] + L-Serine [cytosol]. L-serine reversible transport via proton symport (periplasm), encoded by WP_044735402.1.
- Sodium [periplasm] + L-Serine [periplasm] -> Sodium [cytosol] + L-Serine [cytosol]. L-serine via sodium symport (periplasm), encoded by sstT.
- Spermidine [cytosol] + H+ [periplasm] -> H+ [cytosol] + Spermidine [periplasm]. Spermidine transport out via proton antiport (periplasm), encoded by E1N14_RS12660 and E1N14_RS12665.
- 2 H+ [periplasm] + Succinate [periplasm] -> 2 H+ [cytosol] + Succinate [cytosol]. Succinate transport via proton symport (2 H) (periplasm), encoded by WP_028779431.1.
- 3 H+ [periplasm] + D-tartrate [periplasm] -> 3 H+ [cytosol] + D-tartrate [cytosol]. D-tartrate transport via proton symport (3 H) (periplasm), no gene assigned.
- ATP [cytosol] + H2O [cytosol] + Taurine [periplasm] -> ADP [cytosol] + H+ [cytosol] + Phosphate [cytosol] + Taurine [cytosol]. Taurine transport via ABC system (periplasm) (EC 3.6.3.36), no gene assigned.
- H+ [periplasm] + Thymidine [periplasm] <-> H+ [cytosol] + Thymidine [cytosol]. Thymidine transport in via proton symport (periplasm), encoded by WP_044733693.1.
- H+ [periplasm] + L-Tryptophan [periplasm] <-> H+ [cytosol] + L-Tryptophan [cytosol]. L-tryptophan reversible transport via proton symport (periplasm), encoded by WP_044733430.1.
- H+ [periplasm] + L-Tyrosine [periplasm] <-> H+ [cytosol] + L-Tyrosine [cytosol]. L-tyrosine reversible transport via proton symport (periplasm), encoded by WP_044735138.1.
- Urea [periplasm] <-> Urea [cytosol]. Urea transport via facilitate diffusion (periplasm), no gene assigned.
- H+ [periplasm] + Uridine [periplasm] <-> H+ [cytosol] + Uridine [cytosol]. Uridine transport in via proton symport (periplasm), encoded by WP_044733693.1.
- H+ [periplasm] + L-Valine [periplasm] <-> H+ [cytosol] + L-Valine [cytosol]. L-valine reversible transport via proton symport (periplasm), encoded by WP_099049568.1.
- Xanthine [periplasm] <-> Xanthine [cytosol]. Xanthine reversible transport (periplasm), no gene assigned.
- L-Arabinose [periplasm] + H+ [periplasm] <-> L-Arabinose [cytosol] + H+ [cytosol]. L-arabinose transport via proton symport (periplasm), no gene assigned.
- L-Arabinose [cytosol] + H+ [periplasm] -> H+ [cytosol] + L-Arabinose [periplasm]. L-arabinose transport via proton antiport (periplasm), encoded by WP_025887589.1 or WP_044734310.1 or E1N14_RS14965.
- Agmatine [cytosol] + L-Arginine [periplasm] <-> L-Arginine [cytosol] + Agmatine [periplasm]. Arginine/agmatine antiport (periplasm), encoded by WP_028780008.1.
- L-Arginine [cytosol] + H+ [periplasm] -> H+ [cytosol] + L-Arginine [periplasm]. L-arginine transport out via proton antiport (cytoplasm to periplasm), encoded by WP_044734454.1.
- H+ [periplasm] + Arsenate [periplasm] <-> Arsenate [cytosol] + H+ [cytosol]. Arsenate reversible transport via symport (periplasm), no gene assigned.
- Arsenate [cytosol] + Sodium [periplasm] -> Sodium [cytosol] + Arsenate [periplasm]. Arsenate transporter via sodium antiport (periplasm), encoded by WP_044733613.1.
- ATP [cytosol] + H2O [cytosol] + D-Carnitine [periplasm] -> ADP [cytosol] + D-Carnitine [cytosol] + H+ [cytosol] + Phosphate [cytosol]. D-carnitine transport via ABC system (periplasm), no gene assigned.
- D-Carnitine [cytosol] + L-Carnitine [periplasm] -> L-Carnitine [cytosol] + D-Carnitine [periplasm]. L-carnitine/D-carnitine antiporter (periplasm), encoded by caiT.
- H+ [periplasm] + D Arabinose [periplasm] -> H+ [cytosol] + D Arabinose [cytosol]. D-arabinose transport via proton symport (periplasm), encoded by WP_044735926.1.
- H+ [periplasm] + D Arabinose [cytosol] -> H+ [cytosol] + D Arabinose [periplasm]. D-arabinose transport via proton antiport (periplasm), encoded by WP_025887589.1 or E1N14_RS14965.
- Formate [periplasm] + H+ [periplasm] -> Formate [cytosol] + H+ [cytosol]. Formate transport via proton symport (uptake only, periplasm), encoded by WP_025889524.1.
- Formate [cytosol] -> Formate [periplasm]. Formate transport via diffusion (cytoplasm to periplasm), encoded by WP_025889524.1.
- Formate [cytosol] + Oxalate [periplasm] <-> Oxalate [cytosol] + Formate [periplasm]. Oxalate:Formate antiporter (periplasm), no gene assigned.
- ATP [cytosol] + Reduced glutathione [cytosol] + H2O [cytosol] -> ADP [cytosol] + H+ [cytosol] + Phosphate [cytosol] + Reduced glutathione [periplasm]. Glutathione export via ABC system (cytoplasm to periplasm), encoded by WP_044733736.1 and WP_044733737.1.
- ATP [cytosol] + H2O [cytosol] + Reduced glutathione [periplasm] -> ADP [cytosol] + Reduced glutathione [cytosol] + H+ [cytosol] + Phosphate [cytosol]. Reduced glutathione via ABC system (periplasm), encoded by E1N14_RS10115 and WP_082050195.1 and WP_082050196.1 and WP_082050197.1.
- H+ [cytosol] + Indole [cytosol] -> H+ [periplasm] + Indole [periplasm]. Indole transport via proton symport, irreversible (periplasm), encoded by WP_044735522.1 or (WP_025888418.1 and WP_044735522.1) or (WP_025888418.1 and WP_028779680.1 and WP_044735522.1).
- H+ [periplasm] + Indole [periplasm] <-> H+ [cytosol] + Indole [cytosol]. Indole transport via proton symport, reversible (periplasm), encoded by WP_044733430.1.
- Lactose [cytosol] + H+ [periplasm] -> H+ [cytosol] + Lactose [periplasm]. Lactose transport via proton aniport (periplasm), encoded by WP_025887589.1 or WP_044734310.1 or E1N14_RS14965.
- H+ [periplasm] + Lactose [periplasm] <-> H+ [cytosol] + Lactose [cytosol]. Lactose transport via proton symport (periplasm), no gene assigned.
- H+ [periplasm] + Melibiose [periplasm] -> H+ [cytosol] + Melibiose [cytosol]. Melibiose transport in via symport (periplasm), no gene assigned.
- Melibiose [cytosol] + H+ [periplasm] -> H+ [cytosol] + Melibiose [periplasm]. Melibiose transport in via antiport (periplasm), encoded by WP_025887589.1 or WP_044734310.1 or E1N14_RS14965.
- L-Threonine [cytosol] + H+ [periplasm] -> H+ [cytosol] + L-Threonine [periplasm]. L-threonine efflux transport via proton antiport (periplasm), encoded by E1N14_RS04735 or WP_044734690.1.
- Sodium [periplasm] + L-Threonine [periplasm] -> Sodium [cytosol] + L-Threonine [cytosol]. L-threonine  via sodium symport (periplasm), encoded by sstT.

Genes: WP_044735831.1, WP_028781171.1, crr, E1N14_RS11690, WP_044734903.1, WP_044734556.1, WP_044733696.1, E1N14_RS09275, E1N14_RS05485, WP_044733693.1, E1N14_RS15645, WP_025887589.1, WP_044734310.1, E1N14_RS14965, WP_028780008.1, WP_044734454.1, WP_044733613.1, WP_028779431.1, WP_044735945.1, WP_082050286.1, caiT, WP_044735429.1, WP_044733736.1, WP_044733737.1, WP_044735926.1, WP_028779698.1, WP_044734653.1, WP_025889524.1, E1N14_RS06115, WP_044735381.1, WP_025886739.1, E1N14_RS10115, WP_082050195.1, WP_082050196.1, WP_082050197.1, WP_028779766.1, E1N14_RS18845, WP_028781056.1, WP_044733408.1, WP_044734709.1, WP_099049568.1, WP_044735522.1, WP_025888418.1, WP_028779680.1, WP_044733430.1, WP_044734774.1, WP_099049531.1, WP_028779535.1, WP_028780324.1, ptsN, WP_025009281.1, WP_082050140.1, WP_082050180.1, putP, WP_044734288.1, E1N14_RS05425, potA, E1N14_RS05440, E1N14_RS05435, WP_082050177.1, WP_044733904.1, potE, WP_044735402.1, sstT, E1N14_RS12660, E1N14_RS12665, E1N14_RS04735, WP_044734690.1, WP_044735138.1